Redox homeostasis > ascorbate-based redox regulation > monodehydroascorbate reductase (MDAR)
Solanum lycopersicum, MapMan bin assignment (PLAZA 5.0)

Identifier: 10.5.2
Parent bin: Redox homeostasis > ascorbate-based redox regulation

Genes assigned to this bin (3):
- AFRR (monodehydroascorbate reductase)
- LOC101253550 (Monodehydroascorbate reductase (NADH)-like protein)
- MDHAR (monodehydroascorbate reductase)
